Organism: Aethionema arabicum
Source: PlantRegMap (part 1 of 2)
Method: promoter scan with the factor's binding motif, no further support

Genes with the motif in their promoter (3929):
AA100G00002, AA100G00005, AA101G00001, AA101G00008, AA1024G00002, AA1026G00001, AA1029G00003, AA102G00001, AA102G00006, AA102G00016, AA102G00021, AA102G00034, AA102G00041, AA102G00049, AA102G00051, AA102G00059, AA102G00063, AA102G00078, AA102G00085, AA102G00090, AA102G00094, AA102G00097, AA102G00102, AA102G00105, AA102G00109,
AA102G00110, AA102G00114, AA102G00155, AA102G00156, AA102G00161, AA102G00164, AA102G00165, AA102G00175, AA102G00181, AA102G00183, AA102G00187, AA102G00215, AA102G00219, AA102G00221, AA102G00239, AA102G00243, AA102G00246, AA102G00247, AA102G00253, AA102G00276, AA102G00280, AA102G00281, AA102G00291, AA102G00310, AA102G00318,
AA102G00319, AA102G00320, AA102G00321, AA102G00322, AA102G00325, AA102G00330, AA102G00331, AA102G00335, AA103G00014, AA1045G00001, AA104G00002, AA104G00004, AA104G00005, AA104G00006, AA105G00006, AA105G00007, AA105G00015, AA105G00017, AA105G00020, AA105G00023, AA105G00032, AA1067G00001, AA106G00003, AA106G00016, AA107G00003,
AA108G00011, AA1098G00002, AA109G00008, AA109G00010, AA109G00017, AA109G00019, AA109G00020, AA109G00022, AA109G00027, AA10G00002, AA10G00006, AA10G00008, AA10G00013, AA10G00016, AA10G00018, AA10G00024, AA10G00027, AA10G00033, AA10G00048, AA10G00078, AA10G00084, AA10G00085, AA10G00101, AA10G00105, AA10G00108,
AA10G00110, AA10G00111, AA10G00116, AA10G00121, AA10G00131, AA10G00134, AA10G00137, AA10G00140, AA10G00143, AA10G00150, AA10G00153, AA10G00171, AA10G00172, AA10G00181, AA10G00184, AA10G00186, AA10G00191, AA10G00195, AA10G00222, AA10G00224, AA10G00237, AA10G00254, AA10G00271, AA10G00282, AA10G00286,
AA10G00287, AA10G00291, AA10G00294, AA10G00303, AA10G00314, AA10G00324, AA10G00336, AA10G00338, AA10G00339, AA10G00341, AA10G00344, AA10G00357, AA10G00361, AA10G00365, AA10G00370, AA10G00373, AA10G00381, AA10G00385, AA10G00389, AA10G00391, AA10G00393, AA10G00416, AA10G00417, AA10G00418, AA10G00422,
AA10G00440, AA10G00466, AA10G00467, AA10G00469, AA10G00478, AA10G00479, AA10G00480, AA10G00481, AA10G00483, AA10G00485, AA10G00487, AA10G00490, AA10G00491, AA110G00003, AA110G00010, AA110G00012, AA111G00001, AA111G00003, AA112G00006, AA1139G00003, AA113G00011, AA1141G00002, AA1147G00001, AA114G00007, AA114G00008,
AA114G00015, AA115G00008, AA115G00011, AA1165G00001, AA116G00005, AA116G00006, AA116G00013, AA1172G00001, AA1177G00003, AA1186G00001, AA118G00013, AA118G00017, AA118G00018, AA118G00020, AA118G00028, AA118G00037, AA118G00038, AA118G00046, AA118G00057, AA118G00060, AA118G00065, AA118G00067, AA118G00068, AA118G00069, AA118G00071,
AA118G00073, AA119G00003, AA119G00007, AA119G00011, AA119G00018, AA119G00020, AA11G00004, AA11G00011, AA11G00015, AA11G00017, AA11G00021, AA11G00032, AA11G00036, AA11G00037, AA11G00042, AA11G00047, AA11G00048, AA11G00054, AA11G00058, AA11G00062, AA11G00063, AA11G00064, AA11G00069, AA11G00071, AA11G00072,
AA11G00075, AA11G00078, AA11G00080, AA11G00082, AA11G00083, AA11G00085, AA11G00089, AA11G00095, AA11G00103, AA11G00106, AA11G00107, AA11G00108, AA11G00152, AA120G00001, AA120G00002, AA120G00005, AA1219G00001, AA121G00007, AA121G00010, AA122G00002, AA122G00003, AA122G00005, AA122G00008, AA1237G00001, AA123G00014,
AA123G00020, AA123G00026, AA123G00050, AA123G00062, AA123G00071, AA123G00073, AA123G00081, AA123G00082, AA123G00083, AA123G00101, AA123G00106, AA123G00112, AA123G00115, AA123G00122, AA123G00123, AA123G00124, AA123G00133, AA123G00136, AA123G00141, AA123G00147, AA123G00156, AA123G00161, AA123G00165, AA123G00170, AA123G00171,
AA123G00172, AA123G00173, AA124G00009, AA124G00013, AA124G00017, AA124G00022, AA125G00013, AA127G00006, AA127G00008, AA127G00012, AA127G00015, AA127G00016, AA127G00018, AA128G00009, AA1290G00001, AA129G00008, AA129G00009, AA129G00010, AA129G00015, AA12G00009, AA12G00010, AA12G00017, AA12G00027, AA12G00028, AA12G00035,
AA12G00039, AA12G00040, AA12G00045, AA12G00047, AA12G00050, AA12G00068, AA12G00071, AA12G00078, AA12G00083, AA12G00084, AA12G00088, AA12G00093, AA12G00098, AA12G00099, AA12G00100, AA12G00101, AA12G00109, AA12G00130, AA12G00142, AA12G00144, AA12G00145, AA12G00151, AA12G00158, AA12G00159, AA12G00161,
AA12G00170, AA12G00175, AA12G00190, AA12G00203, AA12G00212, AA12G00213, AA12G00216, AA12G00218, AA12G00221, AA1304G00001, AA1305G00002, AA131G00023, AA131G00039, AA131G00042, AA131G00045, AA131G00061, AA131G00062, AA1332G00002, AA133G00002, AA133G00007, AA134G00001, AA134G00004, AA134G00008, AA134G00013, AA134G00018,
AA134G00019, AA134G00024, AA134G00032, AA134G00041, AA135G00010, AA135G00011, AA1367G00002, AA1372G00001, AA137G00001, AA137G00005, AA137G00006, AA1399G00002, AA139G00002, AA139G00008, AA139G00010, AA13G00004, AA13G00007, AA13G00010, AA13G00014, AA13G00015, AA13G00017, AA13G00022, AA13G00025, AA13G00027, AA13G00062,
AA13G00064, AA13G00072, AA13G00087, AA13G00089, AA13G00108, AA13G00114, AA13G00120, AA13G00136, AA13G00145, AA140G00002, AA141G00001, AA141G00003, AA141G00007, AA142G00001, AA143G00001, AA143G00002, AA143G00005, AA143G00007, AA143G00008, AA144G00006, AA145G00005, AA147G00002, AA148G00002, AA148G00007, AA149G00001,
AA149G00008, AA14G00007, AA14G00026, AA14G00028, AA14G00035, AA14G00041, AA14G00050, AA14G00061, AA14G00075, AA14G00080, AA14G00083, AA14G00084, AA14G00088, AA14G00089, AA14G00090, AA14G00091, AA14G00094, AA14G00100, AA14G00101, AA150G00001, AA151G00008, AA151G00009, AA152G00003, AA154G00001, AA154G00007,
AA154G00013, AA154G00014, AA156G00005, AA158G00001, AA159G00001, AA159G00005, AA15G00002, AA15G00005, AA15G00011, AA15G00012, AA15G00015, AA15G00016, AA15G00019, AA15G00024, AA15G00025, AA15G00041, AA15G00043, AA15G00055, AA15G00059, AA15G00062, AA15G00070, AA15G00072, AA15G00078, AA15G00083, AA15G00089,
AA15G00095, AA15G00098, AA15G00099, AA15G00100, AA15G00103, AA15G00110, AA15G00120, AA15G00130, AA15G00182, AA15G00183, AA15G00187, AA15G00193, AA15G00198, AA15G00201, AA15G00207, AA15G00208, AA15G00259, AA15G00271, AA15G00272, AA15G00278, AA15G00294, AA15G00295, AA15G00299, AA15G00300, AA15G00301,
AA15G00302, AA15G00312, AA15G00315, AA15G00318, AA15G00320, AA15G00325, AA160G00003, AA160G00005, AA160G00007, AA1611G00001, AA161G00001, AA162G00001, AA163G00005, AA163G00011, AA1649G00003, AA166G00003, AA166G00004, AA167G00003, AA168G00001, AA169G00004, AA169G00008, AA169G00010, AA16G00018, AA16G00019, AA16G00023,
AA16G00024, AA16G00032, AA16G00033, AA16G00036, AA16G00047, AA16G00054, AA16G00074, AA16G00077, AA16G00078, AA16G00089, AA16G00090, AA16G00107, AA16G00108, AA16G00114, AA16G00116, AA16G00120, AA16G00134, AA172G00007, AA174G00001, AA175G00005, AA177G00004, AA179G00003, AA17G00003, AA17G00005, AA17G00008,
AA17G00009, AA17G00010, AA17G00021, AA17G00025, AA17G00026, AA17G00030, AA17G00041, AA17G00049, AA17G00052, AA17G00057, AA17G00061, AA17G00069, AA17G00075, AA17G00077, AA17G00080, AA17G00089, AA17G00094, AA17G00108, AA17G00127, AA180G00003, AA182G00003, AA183G00001, AA183G00006, AA184G00002, AA184G00005,
AA184G00007, AA185G00002, AA185G00006, AA186G00001, AA186G00003, AA188G00004, AA188G00005, AA18G00009, AA18G00012, AA18G00013, AA18G00014, AA18G00016, AA18G00017, AA18G00022, AA18G00028, AA18G00032, AA18G00040, AA18G00044, AA18G00048, AA18G00054, AA18G00059, AA18G00060, AA18G00066, AA18G00067, AA18G00070,
AA18G00071, AA18G00076, AA18G00081, AA18G00094, AA18G00100, AA18G00109, AA18G00113, AA18G00116, AA18G00118, AA18G00119, AA18G00121, AA18G00127, AA18G00130, AA18G00135, AA18G00139, AA18G00141, AA18G00147, AA18G00153, AA18G00155, AA18G00161, AA18G00169, AA18G00173, AA18G00175, AA18G00180, AA18G00181,
AA18G00183, AA18G00186, AA18G00199, AA18G00203, AA18G00207, AA18G00210, AA18G00216, AA18G00224, AA18G00227, AA18G00234, AA18G00236, AA18G00239, AA18G00240, AA18G00243, AA18G00245, AA1938G00001, AA1972G00002, AA1975G00001, AA198G00007, AA198G00009, AA198G00012, AA198G00013, AA198G00015, AA198G00017, AA198G00022,
AA198G00023, AA198G00032, AA19G00001, AA19G00004, AA19G00016, AA19G00026, AA19G00031, AA19G00041, AA19G00043, AA19G00045, AA19G00055, AA19G00056, AA19G00072, AA19G00073, AA19G00080, AA19G00087, AA19G00095, AA19G00096, AA19G00119, AA19G00131, AA19G00132, AA19G00137, AA19G00139, AA19G00141, AA19G00150,
AA19G00152, AA19G00155, AA19G00162, AA19G00169, AA19G00183, AA19G00185, AA19G00187, AA19G00190, AA19G00195, AA19G00199, AA19G00203, AA19G00210, AA19G00212, AA19G00218, AA19G00220, AA19G00221, AA19G00224, AA19G00225, AA19G00230, AA19G00231, AA19G00237, AA19G00240, AA19G00253, AA19G00271, AA19G00274,
AA19G00286, AA19G00287, AA19G00288, AA19G00298, AA19G00308, AA19G00309, AA19G00310, AA19G00328, AA19G00336, AA19G00344, AA19G00350, AA19G00373, AA19G00406, AA19G00418, AA19G00422, AA19G00427, AA19G00429, AA19G00439, AA19G00452, AA19G00455, AA19G00460, AA19G00469, AA19G00480, AA19G00488, AA1G00024,
AA1G00031, AA1G00041, AA1G00043, AA1G00056, AA1G00063, AA1G00066, AA1G00067, AA1G00068, AA1G00070, AA1G00075, AA1G00093, AA1G00101, AA1G00111, AA1G00112, AA1G00113, AA1G00115, AA1G00117, AA1G00118, AA1G00119, AA1G00121, AA1G00123, AA1G00125, AA1G00126, AA1G00130, AA1G00134,
AA1G00136, AA1G00141, AA1G00154, AA1G00157, AA1G00166, AA1G00168, AA1G00172, AA1G00177, AA1G00179, AA200G00006, AA204G00005, AA205G00009, AA207G00003, AA207G00004, AA2089G00001, AA208G00008, AA20G00002, AA20G00013, AA20G00015, AA20G00016, AA20G00017, AA20G00023, AA20G00027, AA20G00029, AA20G00034,
AA20G00035, AA20G00048, AA20G00053, AA20G00058, AA20G00060, AA20G00069, AA20G00071, AA20G00076, AA20G00077, AA20G00079, AA20G00080, AA20G00094, AA20G00095, AA20G00101, AA20G00104, AA2100G00001, AA210G00003, AA2143G00001, AA214G00008, AA216G00008, AA218G00001, AA218G00004, AA218G00008, AA218G00009, AA21G00004,
AA21G00016, AA21G00020, AA21G00023, AA21G00026, AA21G00027, AA21G00030, AA21G00034, AA21G00035, AA21G00046, AA21G00049, AA21G00051, AA21G00060, AA21G00063, AA21G00070, AA21G00073, AA21G00082, AA21G00085, AA21G00091, AA21G00094, AA21G00098, AA21G00104, AA21G00111, AA21G00112, AA21G00123, AA21G00124,
AA21G00125, AA21G00132, AA21G00141, AA21G00144, AA21G00146, AA21G00156, AA21G00158, AA21G00160, AA21G00162, AA21G00164, AA21G00165, AA21G00166, AA21G00180, AA21G00184, AA21G00186, AA21G00218, AA21G00220, AA21G00225, AA21G00238, AA21G00261, AA21G00269, AA21G00279, AA21G00285, AA21G00290, AA21G00293,
AA21G00295, AA21G00299, AA21G00303, AA21G00315, AA21G00320, AA21G00332, AA21G00349, AA21G00368, AA21G00382, AA21G00384, AA21G00394, AA21G00395, AA21G00406, AA21G00410, AA21G00415, AA21G00427, AA21G00436, AA21G00442, AA21G00445, AA21G00450, AA21G00452, AA21G00460, AA21G00462, AA21G00468, AA21G00476,
AA21G00477, AA21G00495, AA21G00496, AA21G00497, AA21G00530, AA21G00537, AA21G00538, AA21G00539, AA21G00544, AA21G00548, AA21G00555, AA21G00558, AA21G00560, AA21G00563, AA2207G00001, AA221G00001, AA221G00004, AA2225G00001, AA2236G00001, AA224G00009, AA225G00005, AA227G00003, AA228G00010, AA228G00011, AA228G00012,
AA228G00015, AA228G00016, AA228G00018, AA228G00020, AA228G00023, AA229G00006, AA22G00004, AA22G00005, AA22G00006, AA22G00010, AA22G00016, AA22G00018, AA22G00021, AA22G00022, AA22G00023, AA22G00028, AA22G00041, AA22G00048, AA22G00059, AA22G00065, AA22G00072, AA22G00076, AA22G00085, AA22G00097, AA22G00107,
AA231G00012, AA231G00013, AA232G00006, AA234G00002, AA239G00001, AA23G00010, AA23G00032, AA23G00036, AA23G00042, AA23G00043, AA23G00046, AA23G00055, AA23G00057, AA23G00071, AA23G00073, AA23G00077, AA23G00082, AA23G00087, AA23G00096, AA23G00099, AA242G00004, AA244G00004, AA244G00005, AA244G00007, AA244G00008,
AA245G00003, AA247G00005, AA248G00001, AA24G00007, AA24G00013, AA24G00022, AA24G00024, AA24G00031, AA24G00034, AA24G00041, AA24G00049, AA24G00057, AA24G00058, AA24G00072, AA250G00001, AA251G00004, AA252G00003, AA253G00004, AA254G00006, AA255G00001, AA255G00002, AA255G00006, AA255G00007, AA25G00001, AA25G00006,
AA25G00008, AA25G00015, AA25G00017, AA25G00034, AA25G00036, AA25G00040, AA25G00045, AA25G00052, AA25G00059, AA25G00065, AA25G00067, AA25G00074, AA25G00075, AA25G00096, AA25G00099, AA25G00102, AA25G00121, AA25G00130, AA25G00133, AA25G00135, AA25G00136, AA25G00146, AA25G00147, AA25G00150, AA25G00151,
AA25G00164, AA25G00170, AA260G00006, AA261G00001, AA263G00005, AA2640G00001, AA264G00001, AA26G00007, AA26G00008, AA26G00010, AA26G00019, AA26G00022, AA26G00024, AA26G00026, AA26G00038, AA26G00053, AA26G00060, AA26G00061, AA26G00065, AA26G00073, AA26G00100, AA26G00109, AA26G00113, AA26G00119, AA26G00127,
AA26G00129, AA26G00144, AA26G00156, AA26G00159, AA26G00162, AA26G00163, AA26G00165, AA26G00177, AA26G00178, AA26G00188, AA26G00197, AA26G00198, AA26G00199, AA26G00206, AA26G00211, AA26G00213, AA26G00214, AA26G00222, AA26G00226, AA26G00230, AA26G00233, AA26G00253, AA26G00265, AA26G00269, AA26G00272,
AA26G00279, AA26G00282, AA26G00285, AA26G00286, AA26G00313, AA26G00316, AA26G00318, AA26G00322, AA26G00328, AA26G00329, AA26G00336, AA26G00342, AA26G00343, AA26G00350, AA26G00351, AA26G00356, AA26G00357, AA26G00362, AA26G00363, AA26G00366, AA26G00367, AA26G00375, AA26G00376, AA26G00386, AA26G00396,
AA26G00403, AA26G00420, AA26G00429, AA26G00436, AA26G00442, AA26G00443, AA26G00445, AA26G00457, AA26G00465, AA26G00467, AA26G00470, AA26G00474, AA26G00475, AA26G00477, AA26G00484, AA26G00487, AA26G00488, AA26G00499, AA26G00502, AA26G00503, AA26G00504, AA26G00507, AA26G00510, AA26G00519, AA26G00526,
AA26G00536, AA26G00537, AA26G00546, AA26G00570, AA26G00577, AA26G00578, AA26G00580, AA26G00584, AA26G00589, AA26G00594, AA26G00602, AA26G00605, AA26G00612, AA26G00615, AA26G00620, AA26G00624, AA26G00625, AA26G00628, AA26G00630, AA26G00640, AA26G00643, AA26G00644, AA26G00645, AA26G00648, AA26G00656,
AA26G00657, AA26G00662, AA26G00663, AA26G00675, AA26G00688, AA26G00711, AA26G00714, AA26G00715, AA26G00725, AA26G00731, AA26G00732, AA26G00736, AA26G00740, AA26G00746, AA26G00749, AA26G00753, AA26G00758, AA26G00769, AA26G00772, AA26G00776, AA26G00779, AA26G00781, AA26G00783, AA26G00792, AA26G00797,
AA26G00798, AA26G00808, AA26G00813, AA26G00815, AA26G00816, AA26G00817, AA26G00820, AA26G00829, AA271G00001, AA271G00002, AA271G00007, AA273G00002, AA273G00003, AA274G00001, AA277G00001, AA277G00003, AA279G00008, AA27G00005, AA27G00006, AA27G00008, AA27G00016, AA27G00024, AA27G00028, AA27G00032, AA27G00034,
AA27G00036, AA27G00037, AA27G00039, AA27G00047, AA27G00048, AA27G00049, AA27G00058, AA27G00060, AA27G00063, AA27G00065, AA27G00068, AA27G00128, AA27G00129, AA27G00130, AA27G00131, AA27G00132, AA27G00133, AA27G00134, AA27G00135, AA27G00179, AA27G00187, AA27G00191, AA27G00194, AA27G00195, AA27G00199,
AA27G00207, AA27G00214, AA27G00215, AA280G00004, AA283G00008, AA284G00002, AA2863G00002, AA2863G00003, AA287G00002, AA28G00010, AA28G00011, AA28G00016, AA290G00005, AA29G00003, AA29G00007, AA29G00008, AA29G00010, AA29G00011, AA29G00014, AA29G00015, AA29G00019, AA29G00022, AA29G00028, AA29G00029, AA29G00062,
AA29G00073, AA29G00077, AA29G00089, AA29G00094, AA29G00097, AA29G00106, AA29G00111, AA29G00113, AA29G00115, AA29G00116, AA29G00118, AA29G00133, AA29G00134, AA29G00152, AA29G00168, AA29G00171, AA29G00172, AA29G00178, AA29G00181, AA29G00189, AA29G00195, AA29G00201, AA29G00206, AA29G00207, AA29G00223,
AA29G00227, AA29G00229, AA29G00230, AA29G00243, AA29G00253, AA29G00257, AA29G00259, AA29G00269, AA29G00271, AA29G00273, AA29G00274, AA29G00275, AA29G00287, AA29G00298, AA29G00302, AA29G00308, AA29G00315, AA29G00326, AA29G00333, AA29G00334, AA2G00005, AA2G00011, AA2G00014, AA2G00028, AA2G00029,
AA2G00036, AA2G00043, AA2G00044, AA2G00047, AA2G00054, AA2G00056, AA2G00057, AA2G00058, AA2G00060, AA2G00067, AA2G00071, AA2G00072, AA2G00080, AA2G00081, AA2G00082, AA2G00083, AA2G00090, AA2G00096, AA2G00097, AA2G00098, AA2G00101, AA2G00102, AA2G00103, AA2G00108, AA2G00116,
AA2G00120, AA2G00121, AA2G00133, AA2G00137, AA2G00138, AA2G00145, AA2G00149, AA2G00151, AA2G00152, AA2G00157, AA2G00158, AA2G00160, AA2G00167, AA2G00168, AA2G00180, AA2G00181, AA2G00184, AA2G00189, AA2G00190, AA2G00204, AA2G00205, AA2G00212, AA2G00214, AA2G00215, AA2G00216,
AA2G00219, AA2G00222, AA2G00223, AA2G00243, AA2G00244, AA300G00001, AA301G00001, AA304G00006, AA305G00006, AA306G00002, AA30G00002, AA30G00004, AA30G00012, AA30G00020, AA30G00026, AA30G00030, AA30G00031, AA30G00054, AA30G00057, AA30G00070, AA30G00082, AA30G00085, AA30G00088, AA30G00089, AA30G00090,
AA30G00091, AA30G00102, AA30G00117, AA30G00121, AA30G00135, AA30G00136, AA30G00141, AA30G00144, AA30G00151, AA30G00152, AA30G00166, AA30G00167, AA30G00171, AA30G00182, AA30G00189, AA30G00193, AA30G00207, AA30G00210, AA30G00214, AA30G00218, AA30G00219, AA30G00228, AA30G00232, AA30G00238, AA30G00246,
AA30G00251, AA30G00273, AA30G00277, AA30G00278, AA30G00289, AA30G00296, AA30G00305, AA30G00316, AA30G00319, AA30G00320, AA30G00322, AA30G00349, AA30G00353, AA30G00357, AA30G00363, AA30G00370, AA30G00372, AA30G00375, AA311G00008, AA312G00007, AA3165G00003, AA317G00001, AA318G00003, AA31G00001, AA31G00016,
AA31G00023, AA31G00025, AA31G00027, AA31G00031, AA31G00040, AA31G00053, AA31G00054, AA31G00068, AA31G00071, AA31G00073, AA31G00074, AA31G00085, AA31G00090, AA31G00095, AA31G00108, AA31G00109, AA31G00111, AA31G00115, AA31G00126, AA31G00138, AA31G00139, AA31G00150, AA31G00165, AA31G00181, AA31G00187,
AA31G00197, AA31G00200, AA31G00201, AA31G00202, AA31G00203, AA31G00207, AA31G00218, AA31G00223, AA31G00238, AA31G00240, AA31G00247, AA31G00250, AA31G00251, AA31G00253, AA31G00254, AA31G00261, AA31G00267, AA31G00273, AA31G00274, AA31G00277, AA31G00283, AA31G00286, AA31G00290, AA31G00294, AA31G00295,
AA31G00308, AA31G00309, AA31G00314, AA31G00315, AA31G00318, AA31G00330, AA31G00332, AA31G00338, AA31G00345, AA31G00348, AA31G00349, AA31G00357, AA31G00363, AA31G00366, AA31G00377, AA31G00379, AA31G00380, AA31G00381, AA31G00387, AA31G00400, AA31G00401, AA31G00404, AA31G00408, AA31G00414, AA31G00426,
AA31G00430, AA31G00431, AA31G00439, AA31G00446, AA31G00449, AA31G00450, AA31G00452, AA31G00458, AA31G00459, AA31G00464, AA31G00474, AA31G00481, AA31G00483, AA31G00491, AA31G00503, AA31G00512, AA31G00519, AA31G00521, AA31G00522, AA31G00524, AA31G00527, AA31G00528, AA31G00529, AA31G00530, AA31G00531,
AA31G00543, AA31G00544, AA31G00546, AA31G00551, AA31G00553, AA31G00572, AA31G00579, AA31G00581, AA31G00588, AA31G00592, AA31G00595, AA31G00600, AA31G00611, AA31G00622, AA31G00634, AA31G00645, AA31G00653, AA31G00658, AA31G00666, AA31G00667, AA31G00670, AA31G00673, AA31G00674, AA31G00675, AA31G00682,
AA31G00685, AA31G00689, AA31G00693, AA31G00695, AA31G00707, AA31G00709, AA31G00719, AA31G00720, AA31G00731, AA31G00734, AA31G00745, AA31G00748, AA31G00750, AA31G00763, AA31G00779, AA31G00796, AA31G00801, AA31G00806, AA31G00810, AA31G00823, AA31G00829, AA31G00837, AA31G00847, AA31G00856, AA31G00866,
AA31G00870, AA31G00873, AA31G00874, AA31G00876, AA31G00879, AA31G00895, AA320G00002, AA321G00001, AA322G00003, AA324G00003, AA32G00001, AA32G00002, AA32G00006, AA32G00011, AA32G00014, AA32G00015, AA32G00023, AA32G00026, AA32G00028, AA32G00030, AA32G00037, AA32G00038, AA32G00039, AA32G00040, AA32G00041,
AA32G00079, AA32G00087, AA32G00089, AA32G00090, AA32G00091, AA32G00093, AA32G00098, AA32G00101, AA32G00102, AA32G00105, AA32G00112, AA32G00113, AA32G00120, AA32G00126, AA32G00133, AA32G00135, AA32G00159, AA32G00160, AA32G00161, AA32G00162, AA32G00170, AA32G00188, AA32G00193, AA32G00195, AA32G00197,
AA32G00208, AA32G00210, AA32G00212, AA32G00220, AA32G00221, AA32G00224, AA32G00231, AA32G00239, AA32G00245, AA32G00251, AA32G00254, AA32G00255, AA32G00272, AA32G00278, AA32G00279, AA32G00286, AA32G00287, AA32G00293, AA32G00300, AA32G00303, AA32G00316, AA32G00321, AA32G00326, AA32G00330, AA32G00332,
AA32G00343, AA32G00345, AA32G00348, AA32G00351, AA32G00353, AA32G00361, AA32G00362, AA32G00371, AA32G00378, AA32G00387, AA32G00398, AA32G00400, AA32G00404, AA32G00406, AA32G00408, AA32G00412, AA32G00413, AA32G00420, AA32G00424, AA32G00425, AA32G00427, AA32G00429, AA32G00431, AA32G00436, AA32G00438,
AA32G00445, AA32G00447, AA32G00448, AA32G00455, AA32G00460, AA32G00462, AA32G00464, AA32G00475, AA32G00477, AA32G00479, AA32G00487, AA32G00488, AA32G00489, AA32G00495, AA32G00506, AA32G00513, AA32G00520, AA32G00525, AA32G00526, AA32G00557, AA32G00576, AA32G00585, AA32G00590, AA32G00603, AA32G00608,
AA32G00635, AA32G00636, AA32G00639, AA32G00646, AA32G00648, AA32G00659, AA32G00664, AA32G00671, AA32G00673, AA32G00676, AA32G00678, AA32G00679, AA32G00682, AA32G00711, AA32G00716, AA32G00718, AA32G00730, AA32G00731, AA32G00732, AA32G00733, AA32G00744, AA32G00746, AA32G00755, AA32G00756, AA32G00785,
AA32G00790, AA32G00803, AA32G00824, AA32G00825, AA32G00826, AA32G00827, AA32G00831, AA32G00832, AA32G00844, AA32G00845, AA32G00848, AA32G00850, AA32G00860, AA32G00870, AA32G00883, AA32G00885, AA32G00887, AA32G00888, AA32G00890, AA32G00896, AA32G00897, AA32G00906, AA32G00907, AA32G00908, AA32G00910,
AA32G00919, AA32G00923, AA32G00925, AA32G00927, AA32G00928, AA32G00930, AA32G00939, AA32G00957, AA32G00959, AA32G00962, AA32G00970, AA32G00980, AA32G00988, AA32G00991, AA32G00995, AA32G01002, AA32G01011, AA32G01012, AA32G01022, AA32G01028, AA32G01034, AA32G01043, AA32G01051, AA32G01053, AA32G01055,
AA32G01057, AA32G01060, AA32G01062, AA32G01063, AA32G01064, AA32G01076, AA32G01077, AA32G01082, AA32G01086, AA32G01089, AA32G01091, AA32G01092, AA32G01094, AA32G01103, AA32G01107, AA32G01109, AA32G01110, AA32G01113, AA32G01117, AA32G01119, AA32G01129, AA32G01135, AA32G01140, AA32G01149, AA32G01160,
AA32G01171, AA32G01172, AA32G01175, AA32G01176, AA32G01181, AA32G01182, AA32G01183, AA32G01188, AA32G01195, AA32G01203, AA32G01204, AA32G01208, AA32G01219, AA32G01220, AA32G01221, AA32G01228, AA32G01230, AA32G01231, AA32G01239, AA32G01240, AA333G00001, AA334G00001, AA33G00010, AA33G00036, AA33G00044,
AA33G00045, AA33G00046, AA33G00047, AA33G00048, AA33G00050, AA33G00056, AA33G00063, AA33G00067, AA33G00073, AA33G00074, AA33G00075, AA33G00080, AA33G00081, AA33G00098, AA33G00104, AA33G00109, AA33G00111, AA33G00117, AA33G00141, AA33G00148, AA33G00153, AA33G00157, AA33G00176, AA33G00183, AA33G00192,
AA33G00193, AA33G00202, AA33G00203, AA33G00213, AA33G00228, AA33G00233, AA33G00235, AA33G00238, AA33G00242, AA33G00243, AA33G00244, AA33G00256, AA33G00257, AA33G00258, AA33G00261, AA33G00269, AA33G00281, AA33G00283, AA33G00286, AA33G00287, AA33G00291, AA33G00301, AA33G00309, AA33G00313, AA33G00315,
AA33G00317, AA33G00319, AA33G00321, AA33G00323, AA33G00326, AA33G00333, AA33G00334, AA33G00335, AA33G00336, AA33G00340, AA33G00343, AA33G00344, AA33G00349, AA341G00003, AA342G00006, AA343G00001, AA344G00001, AA345G00001, AA347G00007, AA34G00005, AA34G00007, AA34G00008, AA34G00015, AA34G00025, AA34G00045,
AA34G00047, AA34G00052, AA356G00003, AA356G00004, AA35G00001, AA35G00003, AA35G00026, AA35G00031, AA35G00032, AA35G00036, AA35G00037, AA35G00039, AA35G00046, AA35G00047, AA35G00052, AA35G00060, AA35G00072, AA35G00076, AA362G00008, AA367G00001, AA36G00004, AA36G00010, AA36G00017, AA36G00024, AA36G00029,
AA36G00046, AA36G00049, AA36G00053, AA36G00063, AA371G00006, AA371G00007, AA371G00008, AA372G00002, AA374G00002, AA375G00004, AA37G00012, AA37G00021, AA37G00026, AA37G00030, AA37G00037, AA37G00038, AA37G00041, AA37G00046, AA37G00047, AA37G00049, AA37G00086, AA37G00087, AA37G00095, AA37G00100, AA37G00102,
AA37G00120, AA37G00132, AA37G00133, AA37G00141, AA37G00142, AA37G00151, AA37G00165, AA37G00168, AA37G00169, AA37G00170, AA37G00176, AA37G00178, AA37G00183, AA37G00187, AA37G00189, AA37G00192, AA37G00199, AA380G00001, AA383G00001, AA385G00002, AA38G00009, AA38G00011, AA38G00012, AA38G00019, AA38G00024,
AA38G00027, AA38G00029, AA38G00030, AA38G00039, AA38G00043, AA38G00045, AA38G00057, AA38G00060, AA38G00062, AA38G00064, AA38G00067, AA38G00068, AA38G00069, AA38G00085, AA38G00088, AA38G00099, AA38G00100, AA38G00104, AA38G00106, AA38G00114, AA38G00115, AA390G00001, AA392G00003, AA397G00001, AA39G00006

Regulon: AA61G00027 targets
